AGORA2 Citrobacter amalonaticus YG8: Vitamin B6 metabolism
Organism: Citrobacter amalonaticus YG8
13 reactions and 13 genes.

1. Erythrose 4-phosphate dehydrogenase, EC 1.2.1.72
   D-Erythrose 4-phosphate + H2O + NAD+ <=> 4-Phospho-D-erythronate + 2 H+ + NADH  (cytosol)
   Genes: (Citrobacter_amalonaticus_YG8__.RAST.CDS.312 or Citrobacter_amalonaticus_YG8__.RAST.CDS.654 or Citrobacter_amalonaticus_YG8__.RAST.CDS.840) or Citrobacter_amalonaticus_YG8__.RAST.CDS.3475

2. Erythronate 4-phosphate (4per) dehydrogenase, EC 1.1.1.290
   4-Phospho-D-erythronate + NAD+ <=> H+ + NADH + 2-Oxo-3-hydroxy-4-phosphobutanoate  (cytosol)
   Genes: Citrobacter_amalonaticus_YG8__.RAST.CDS.4658

3. O-Phospho-4-hydroxy-L-threonine:2-oxoglutarate aminotransferase, EC 2.6.1.52
   L-glutamate + 2-Oxo-3-hydroxy-4-phosphobutanoate <=> 2-Oxoglutarate + O-Phospho-4-hydroxy-L-threonine  (cytosol)
   Genes: Citrobacter_amalonaticus_YG8__.RAST.CDS.4109

4. 4-Hydroxy-L-threonine synthase, EC 4.2.3.1
   H2O + O-Phospho-4-hydroxy-L-threonine => 4-Hydroxy-L-threonine + phosphate  (cytosol)
   Genes: Citrobacter_amalonaticus_YG8__.RAST.CDS.3448

5. NAD-dependent threonine 4-phosphate dehydrogenase, EC 1.1.1.262
   NAD+ + O-Phospho-4-hydroxy-L-threonine <=> 2-Amino-3-oxo-4-phosphonooxybutyrate + H+ + NADH  (cytosol)
   Genes: Citrobacter_amalonaticus_YG8__.RAST.CDS.3386 or Citrobacter_amalonaticus_YG8__.RAST.CDS.3311

6. pyridoxine 5-phosphate synthase, EC 2.6.99.2
   3-Amino-2-oxopropyl phosphate + 1-deoxy-D-xylulose 5-phosphate => 2 H2O + H+ + Pyridoxine 5-phosphate + phosphate  (cytosol)
   Genes: Citrobacter_amalonaticus_YG8__.RAST.CDS.3112

7. Pyridoxine 5-Phosphate Oxidase, EC 1.4.3.5
   O2 + Pyridoxine 5-phosphate => Hydrogen peroxide + Pyridoxal 5-phosphate  (cytosol)
   Genes: Citrobacter_amalonaticus_YG8__.RAST.CDS.154

8. pyridoxine 5-phosphate oxidase (anaerboic, EC 1.4.3.5
   NAD+ + Pyridoxine 5-phosphate => H+ + NADH + Pyridoxal 5-phosphate  (cytosol)

9. Pyridoxine biosynthesis glutamine amidotransferase, EC 2.4.2.-
   Glyceraldehyde 3-phosphate + L-glutamine + D-ribulose 5-phosphate(2-) => L-glutamate + 3 H2O + H+ + phosphate + Pyridoxal 5-phosphate  (cytosol)

10. Pyridoxamine Kinase, EC 2.7.1.35
   ATP + Pyridoxamine => ADP + H+ + Pyridoxamine 5-phosphate  (cytosol)
   Genes: Citrobacter_amalonaticus_YG8__.RAST.CDS.2929 or Citrobacter_amalonaticus_YG8__.RAST.CDS.152

11. Pyridoxamine 5-Phosphate Oxidase, EC 1.4.3.5
   H2O + O2 + Pyridoxamine 5-phosphate => Hydrogen peroxide + Ammonium + Pyridoxal 5-phosphate  (cytosol)
   Genes: Citrobacter_amalonaticus_YG8__.RAST.CDS.154

12. Pyridoxal Kinase, EC 2.7.1.35
   ATP + Pyridoxal => ADP + H+ + Pyridoxal 5-phosphate  (cytosol)
   Genes: Citrobacter_amalonaticus_YG8__.RAST.CDS.152 or Citrobacter_amalonaticus_YG8__.RAST.CDS.2929

13. Pyridoxine Kinase, EC 2.7.1.35
   ATP + Pyridoxine => ADP + H+ + Pyridoxine 5-phosphate  (cytosol)
   Genes: Citrobacter_amalonaticus_YG8__.RAST.CDS.152 or Citrobacter_amalonaticus_YG8__.RAST.CDS.2929

Genes: Citrobacter_amalonaticus_YG8__.RAST.CDS.3448, Citrobacter_amalonaticus_YG8__.RAST.CDS.312, Citrobacter_amalonaticus_YG8__.RAST.CDS.654, Citrobacter_amalonaticus_YG8__.RAST.CDS.840, Citrobacter_amalonaticus_YG8__.RAST.CDS.3475, Citrobacter_amalonaticus_YG8__.RAST.CDS.4109, Citrobacter_amalonaticus_YG8__.RAST.CDS.154, Citrobacter_amalonaticus_YG8__.RAST.CDS.3112, Citrobacter_amalonaticus_YG8__.RAST.CDS.4658, Citrobacter_amalonaticus_YG8__.RAST.CDS.3386, Citrobacter_amalonaticus_YG8__.RAST.CDS.3311, Citrobacter_amalonaticus_YG8__.RAST.CDS.2929, Citrobacter_amalonaticus_YG8__.RAST.CDS.152